Organism: Lotus japonicus
Source: MapMan bin assignment (MapMan store resource 543)

Genes assigned to this bin (1):
- lotjagi5g1v0131000

MapMan bin: Plant reproduction > flowering > autonomous floral-promotion pathway > flowering time factor (FLD)
Identifier: 28.1.2.5
Parent bin: Plant reproduction > flowering > autonomous floral-promotion pathway
